A KEGG organism pathway
Organism: Podarcis raffonei (Aeolian wall lizard) (Eukaryotes > Animals > Reptiles > Squamata)
Projected from a reference pathway through KEGG orthologs, so not all of it need apply to this organism.

Genes
EIF2S1 (128412530): translation initiation factor 2 subunit 1 [K03237]
EIF2S2 (128416327): translation initiation factor 2 subunit 2 [K03238]
EIF2B1 (128403452): translation initiation factor eIF-2B subunit alpha [K03239]
EIF2B5 (128414851): translation initiation factor eIF-2B subunit epsilon [K03240]
EIF2B3 (128415854): translation initiation factor eIF-2B subunit gamma [K03241]
EIF2S3 (128413136): translation initiation factor 2 subunit 3 [K03242]
EIF2B4 (128411546): translation initiation factor eIF-2B subunit delta [K03680]
EIF2B2 (128409064): translation initiation factor eIF-2B subunit beta [K03754]
HSPA9 (128409945): stress-70 protein, mitochondrial [K04043]
HSPD1 (128399797): 60 kDa heat shock protein, mitochondrial [K04077; EC 5.6.1.7]
HSP90AA1 (128405270): heat shock protein HSP 90-alpha [K04079]
HSP90AB1 (128410986): heat shock protein HSP 90-beta [K04079]
ATF4 (128421849): cyclic AMP-dependent transcription factor ATF-4 [K04374]
DDIT3 (128404791): DNA damage-inducible transcript 3 [K04452]
128402596: tumor necrosis factor receptor superfamily member 10B-like [K04722]
128416205: tumor necrosis factor receptor superfamily member 10D-like isoform X1 [K04722]
PPP1CB (128411028): serine/threonine-protein phosphatase PP1-beta catalytic subunit isoform X1 [K06269; EC 3.1.3.16]
PPP1CA (128419286): serine/threonine-protein phosphatase PP1-alpha catalytic subunit [K06269; EC 3.1.3.16]
PPP1CC (128419966): serine/threonine-protein phosphatase PP1-gamma catalytic subunit isoform X1 [K06269; EC 3.1.3.16]
MTOR (128419806): serine\/threonine-protein kinase mTOR isoform X1 [K07203; EC 2.7.11.1]
RPTOR (128407313): regulatory associated protein of mTOR [K07204]
CHAC1 (128410985): glutathione-specific gamma-glutamylcyclotransferase [K07232; EC 4.3.2.7]
CHAC2 (128411356): glutathione-specific gamma-glutamylcyclotransferase [K07232; EC 4.3.2.7]
MLST8 (128401793): target of rapamycin complex subunit LST8 [K08266]
DDIT4 (128413969): DNA-damage-inducible transcript 4 [K08270]
GABARAP (128400184): GABA(A) receptor-associated protein [K08341]
GABARAPL1 (128405206): GABA(A) receptor-associated protein [K08341]
GABARAPL2 (128419297): GABA(A) receptor-associated protein [K08341]
LONP1 (128405511): lon protease homolog, mitochondrial [K08675; EC 3.4.21.53]
EIF2AK3 (128400657): eukaryotic translation initiation factor 2-alpha kinase 3 isoform X1 [K08860; EC 2.7.11.1]
ATF5 (128401046): activating transcription factor 5 [K09044]
128405991: endoplasmic reticulum chaperone BiP-like [K09490; EC 5.6.1.10]
HSPA5 (128406731): endoplasmic reticulum chaperone BiP [K09490; EC 5.6.1.10]
PMAIP1 (128423376): phorbol-12-myristate-13-acetate-induced protein 1 [K10131]
TELO2 (128401541): telomere length regulation protein [K11137]
AKT1S1 (128399253): proline-rich AKT1 substrate 1 [K16184]
EIF2AK1 (128401297): eukaryotic translation initiation factor 2-alpha kinase 1 isoform X1 [K16194; EC 2.7.11.1]
EIF2AK2 (128410927): interferon-induced, double-stranded RNA-activated protein kinase isoform X1 [K16195; EC 2.7.11.1]
EIF2AK4 (128410646): eIF-2-alpha kinase GCN2 [K16196; EC 2.7.11.1]
PPP1R15B (128416095): protein phosphatase 1 regulatory subunit 15B [K17558]
TRIB3 (128416638): tribbles homolog 3 [K19518]
GRB10 (128400649): growth factor receptor-bound protein 10 [K20064]
128416572: DEP domain-containing mTOR-interacting protein [K20402]
DEPTOR (128417114): DEP domain-containing mTOR-interacting protein [K20402]
TTI1 (128416690): TELO2-interacting protein 1 [K20403]
FGF21 (128400991): fibroblast growth factor 21 [K22429]
CHCHD2 (128402756): coiled-coil-helix-coiled-coil-helix domain-containing protein 2 [K22758]
CHCHD10 (128403876): coiled-coil-helix-coiled-coil-helix domain-containing protein 10 [K22759]
OMA1 (128415693): metalloendopeptidase OMA1, mitochondrial isoform X1 [K23010; EC 3.4.24.-]

Name of this pathway: Integrated stress response (ISR) signaling pathway - Podarcis raffonei (Aeolian wall lizard)
KEGG pathway praf04156
Class: Cellular Processes > Cell growth and death
